Salmonella enterica subsp. enterica serovar Enteritidis str. EC20111576
============================================================

Carbohydrate-active enzymes of this genome, by CAZy family (locus or protein name [GenBank protein]).
Taxonomy ID: 1412535
Lineage: cellular organisms; Bacteria; Pseudomonadati; Pseudomonadota; Gammaproteobacteria; Enterobacterales; Enterobacteriaceae; Salmonella; Salmonella enterica; Salmonella enterica subsp. enterica; Salmonella enterica subsp. enterica serovar Enteritidis
Glycoside Hydrolases (GH) in 46 proteins; GlycosylTransferases (GT) in 43 proteins; Carbohydrate Esterases (CE) in 3 proteins; Carbohydrate-Binding Modules (CBM) in 12 proteins

GH1
  AV13_16515 [AHQ61579.1]
  AV13_20635 [AHQ62282.1]
GH3
  AV13_10635 [AHQ60577.1]
  AV13_12210 [AHQ60848.1]
GH4
  AV13_23495 [AHQ62745.1]
  AV13_09975 [AHQ60464.1]
GH8
  AV13_19700 [AHQ62124.1]
GH13
  AV13_08655 [AHQ60229.1]
  AV13_19995 (MalS) [AHQ62174.1]
  AV13_24230 [AHQ62874.1]
  AV13_06060 [AHQ59787.1]
GH18+CBM5
  AV13_00095 [AHQ58780.1]
GH19
  AV13_06710 (fragment) [AHQ59898.1]
GH19+CBM73
  AV13_01355 [AHQ59000.1]
GH23
  AV13_15520 [AHQ61402.1]
  AV13_07155 (EmtA) [AHQ59972.1]
  AV13_14495 [AHQ61226.1]
  AV13_25025 [AHQ62994.1]
  AV13_16890 (MltC) [AHQ61641.1]
GH23+CBM50+CBM50
  AV13_01495 (MltD) [AHQ59022.1]
GH24
  AV13_19625 (fragment) [AHQ62112.1]
  AV13_06620 [AHQ59885.1]
GH31
  AV13_20465 [AHQ62260.1]
  AV13_21970 [AHQ62497.1]
  AV13_00230 [AHQ58803.1]
GH33
  AV13_10385 [AHQ60537.1]
GH37
  AV13_07170 (TreA) [AHQ59975.1]
  AV13_19615 (TreF) [AHQ62110.1]
GH43
  AV13_00870 [AHQ58912.1]
GH73
  AV13_10790 (FlgJ) [AHQ60605.1]
  AV13_19985 [AHQ62173.1]
GH77
  AV13_19140 (MalQ) [AHQ62023.1]
GH102
  AV13_16155 (MltA) [AHQ61517.1]
GH103
  AV13_15265 [AHQ61354.1]
GH105
  AV13_06345 [AHQ59834.1]
GH108
  AV13_08110 [AHQ60130.1]
  AV13_00085 [AHQ58778.1]
GH127
  AV13_20075 [AHQ62189.1]
GH186
  AV13_10970 (MdoG) [AHQ60637.1]
  AV13_08300 (MdoD) [AHQ60164.1]
GHnc
  AV13_20755 [AHQ62301.1]
GT1
  AV13_14925 [AHQ61300.1]
GT2
  AV13_11915 [AHQ60795.1]
  AV13_11785 [AHQ60770.1]
  AV13_19710 (BcsA) [AHQ62126.1]
  AV13_10965 [AHQ60636.1]
  AV13_20245 [AHQ62219.1]
  AV13_12895 [AHQ60961.1]
  AV13_11775 [AHQ60768.1]
  AV13_11935 [AHQ60799.1]
  AV13_13460 (short fragment) [AHQ61057.1]
  AV13_03000 [AHQ59286.1]
GT4
  AV13_20305 [AHQ62231.1]
  AV13_11890 [AHQ60790.1]
  AV13_11860 [AHQ60784.1]
  AV13_20320 [AHQ62234.1]
  AV13_20280 [AHQ62226.1]
  AV13_11780 [AHQ60769.1]
GT5
  AV13_19245 (GlgA) [AHQ62044.1]
GT8
  AV13_20295 [AHQ62229.1]
  AV13_20300 [AHQ62230.1]
GT9
  AV13_20265 [AHQ62223.1]
  AV13_20325 [AHQ62235.1]
  AV13_20270 [AHQ62224.1]
GT19
  AV13_01335 (LpxB) [AHQ58996.1]
GT20
  AV13_06250 [AHQ59818.1]
GT26
  AV13_21450 [AHQ62420.1]
GT28
  AV13_00750 (MurG) [AHQ58890.1]
GT30
  AV13_20330 [AHQ62236.1]
GT35
  AV13_19240 [AHQ62043.1]
  AV13_19145 [AHQ62024.1]
GT51
  AV13_14280 [AHQ61190.1]
  AV13_19025 (MrcA) [AHQ62003.1]
  AV13_18080 (MtgA) [AHQ61843.1]
  AV13_01120 (MrcB) [AHQ58955.1]
GT56
  AV13_21440 [AHQ62418.1]
GT73
  AV13_20285 [AHQ62227.1]
GT83
  AV13_12910 (ArnT) [AHQ60964.1]
GT119
  AV13_00745 [AHQ58889.1]
  AV13_03415 [AHQ59359.1]
GT120
  AV13_21445 [AHQ62419.1]
GT121
  AV13_20275 [AHQ62225.1]
GTnc
  AV13_11925 [AHQ60797.1]
  AV13_22770 [AHQ62627.1]
CE8
  AV13_04195 [AHQ59479.1]
CE9
  AV13_03670 (NagA) [AHQ59395.1]
CE11
  AV13_00780 (LpxC) [AHQ58896.1]
CBM34+GH13
  AV13_02165 [AHQ59137.1]
CBM48+GH13
  AV13_19255 [AHQ62046.1]
  AV13_08660 [AHQ60230.1]
  AV13_19260 [AHQ62047.1]
  AV13_08650 [AHQ60228.1]
CBM50
  AV13_16440 [AHQ61565.1]
  AV13_15765 (NlpD) [AHQ61448.1]
  AV13_06455 [AHQ59855.1]
  AV13_15045 [AHQ61321.1]